One subsystem of EMBL GEMs Nautella italica CECT 7645, a genome-scale metabolic model of Nautella italica CECT 7645: 3 reactions.
The model file names no subsystems; reactions are grouped by the subsystem or pathway that their identifiers have in BiGG, VMH, KEGG or MetaCyc, so a group may be only a fragment of its pathway.

1. 4-aminobutyrate/glutamate antiport
   4-Aminobutanoate [cytosol] + L-Glutamate [extracellular space] <-> L-Glutamate [cytosol] + 4-Aminobutanoate [extracellular space]

2. 3-hydroxycinnamic acid transport via proton symport, reversible
   3-hydroxycinnamic acid [extracellular space] + H+ [extracellular space] <-> 3-hydroxycinnamic acid [cytosol] + H+ [cytosol]

3. 3-(3-hydroxyphenyl)propionate transport via proton symport, reversible
   3-(3-hydroxy-phenyl)propionate [extracellular space] + H+ [extracellular space] <-> 3-(3-hydroxy-phenyl)propionate [cytosol] + H+ [cytosol]

Subsystem: Putative Transporters